MapMan bin: RNA processing > organelle machinery > post-transcriptional gene expression regulation > plastidial transcript stability factor (HCF152)
Species: Anthoceros agrestis
Database: MapMan bin assignment (PLAZA 5.0)
Identifier: 16.11.5.4
Parent bin: RNA processing > organelle machinery > post-transcriptional gene expression regulation

Genes assigned to this bin (1):
- AagrBONN_evm.TU.Sc2ySwM_117.255
